Myo-inositol degradation into D-glucuronate in Nadsonia fulvescens var. elongata DSM 6958

Class: Polyol metabolism. Proteins placed by automatic annotation (unreviewed entries).

Sub-pathway: D-glucuronate from myo-inositol
Step 1 of 1: inositol oxygenase (EC 1.13.99.1). Genes: NADFUDRAFT_71491 (A0A1E3PEK0)
  myo-inositol + O2 = D-glucuronate + H2O + H(+) [RHEA:23696]
